Glycerol fermentation in Niveomyces insectorum RCEF 264

Class: Polyol metabolism. Proteins placed by automatic annotation (unreviewed entries).

Sub-pathway: glycerone phosphate from glycerol (oxidative route)
Step 2 of 2: glycerone kinase (EC 2.7.1.29); triokinase (EC 2.7.1.28). Genes: SPI_01986 (A0A167XNS1), SPI_00948 (A0A168AHI6)
  dihydroxyacetone + ATP = dihydroxyacetone phosphate + ADP + H(+) [RHEA:15773]
  D-glyceraldehyde + ATP = D-glyceraldehyde 3-phosphate + ADP + H(+) [RHEA:13941]
